Mycoplasmoides pneumoniae KCH-402

Carbohydrate-active enzymes of this genome, by CAZy family (locus or protein name [GenBank protein]).
Taxonomy ID: 2104
Lineage: cellular organisms; Bacteria; Bacillati; Mycoplasmatota; Mycoplasmoidales; Mycoplasmoidaceae; Mycoplasmoides
GlycosylTransferases (GT) in 3 proteins

GT2
  MPNB_0280 [BAV19495.1]
  MPNB_4830 [BAV19982.1]
  MPNB_0750 [BAV19546.1]